Erythritol degradation in Phreatobacter oligotrophus

Class: Carbohydrate metabolism. Proteins placed by automatic annotation (unreviewed entries).

Member: L-erythrulose-1-phosphate isomerase (EC 5.3.1.33). Genes: tpiA (C8P69_104395, A0A2T4Z624)
  L-erythrulose 1-phosphate = D-erythrulose 4-phosphate [RHEA:49588]
